# Other types of O-glycan biosynthesis - Anopheles funestus (African malaria mosquito)
KEGG pathway afun00514
Organism: Anopheles funestus (African malaria mosquito) (Eukaryotes > Animals > Insects > Diptera)
Projected from a reference pathway through KEGG orthologs, so not all of it need apply to this organism.
Class: Metabolism > Glycan biosynthesis and metabolism

Reactions:
UDP-alpha-D-galactose + Procollagen 5-hydroxy-L-lysine <=> UDP + 5-(D-Galactosyloxy)-L-lysine-procollagen (R03380, EC 2.4.1.50). Catalysed by collagen beta-1,O-galactosyltransferase: 125768645.
UDP-N-acetyl-D-galactosamine + [Protein]-L-serine <=> UDP + Tn antigen (R05907, EC 2.4.1.41). Catalysed by polypeptide N-acetylgalactosaminyltransferase: 125760794, Pgant2 (125761380), Pgant3 (125762885), Pgant35A (125763173), Pgant5 (125763227), 125768855, Pgant9 (125769050), 125769052, 125769053, 125769054, 125769055, 125769056, 125769057, 125769061, 125770109, 125771061, Pgant1 (125771093), 125771787, Pgant7 (125771929).
UDP-D-galactose + Tn antigen <=> UDP + Thomsen-Friedenreich antigen (R05908, EC 2.4.1.122). Catalysed by glycoprotein-N-acetylgalactosamine 3-beta-galactosyltransferase: 125771625, 125775133.
Dolichyl phosphate D-mannose + [Protein]-L-serine <=> Dolichyl phosphate + G13027 (R07620, EC 2.4.1.109). Catalysed by dolichyl-phosphate-mannose-protein mannosyltransferase: twisted (125760514), rt (125772429).
UDP-D-xylose + G13051 <=> UDP + G03532 (R09290, EC 2.4.2.42). Catalysed by UDP-D-xylose:beta-D-glucoside alpha-1,3-D-xylosyltransferase: shams (125766651).
GDP-L-fucose + [Protein]-L-serine <=> GDP + G13052 (R09295, EC 2.4.1.221). Catalysed by peptide-O-fucosyltransferase: 125760784, 125768775.
UDP-N-acetyl-D-glucosamine + G13052 <=> UDP + G13053 (R09296, EC 2.4.1.222). Catalysed by fringe: 125771984.
UDP-N-acetyl-D-glucosamine + [Protein]-L-serine <=> UDP + G12573 (R09304, EC 2.4.1.255). Catalysed by protein O-GlcNAc transferase: sxc (125770389); EGF domain-specific O-GlcNAc transferase: Eogt (125763456).
UDP-D-glucose + [Protein]-L-serine <=> UDP + G13051 (R09315, EC 2.4.1.376). Catalysed by EGF-domain serine glucosyl/xylosyltransferase: 125766557.
UDP-D-glucose + G13052 <=> UDP + G10981 (R09316, EC 2.4.1.-). Catalysed by UDP-glucose:O-linked fucose beta-1,3-glucosyltransferase: 125766590.
UDP-D-glucuronate + Thomsen-Friedenreich antigen <=> UDP + Glucuronylated core 1 glycans (linear) (R12482, EC 2.4.1.135). Catalysed by beta-1,3-glucuronyltransferase P: 125763086.
UDP-D-xylose + G03532 <=> UDP + G10913 (R12637, EC 2.4.2.62). Catalysed by xylosyl alpha-1,3-xylosyltransferase: 125768691.
